CMP-3-deoxy-D-manno-octulosonate biosynthesis in Acidovorax carolinensis

Class: Nucleotide-sugar biosynthesis. Proteins placed by automatic annotation (unreviewed entries).

Sub-pathway: CMP-3-deoxy-D-manno-octulosonate from 3-deoxy-D-manno-octulosonate and CTP
Step 1 of 1: 3-deoxy-manno-octulosonate cytidylyltransferase (EC 2.7.7.38). Genes: kdsB (CBP36_09085, A0A240UBW3)
  3-deoxy-alpha-D-manno-oct-2-ulosonate + CTP = CMP-3-deoxy-beta-D-manno-octulosonate + diphosphate [RHEA:23448]
